Organism: Thermosipho atlanticus DSM 15807. Proteins placed by automatic annotation (unreviewed entries).

Sub-pathway: XMP from IMP
Step 1 of 1: IMP dehydrogenase (EC 1.1.1.205). Genes: guaB (SAMN02745199_0374, A0A1M5R886)
  IMP + NAD(+) + H2O = XMP + NADH + H(+) [RHEA:11708]

Pathway: XMP biosynthesis via de novo pathway (purine metabolism) in Thermosipho atlanticus DSM 15807.
